Organism: Pediococcus cellicola. Proteins placed by automatic annotation (unreviewed entries).

Sub-pathway: 5-phospho-alpha-D-ribose 1-diphosphate from D-ribose 5-phosphate (route I)
Step 1 of 1: ribose-phosphate diphosphokinase (EC 2.7.6.1). Genes: prs (IV80_GL001872, A0A0R2IQC8), prs (IV80_GL000363, A0A0R2IUT7)
  D-ribose 5-phosphate + ATP = 5-phospho-alpha-D-ribose 1-diphosphate + AMP + H(+) [RHEA:15609]

Pathway: 5-phospho-alpha-D-ribose 1-diphosphate biosynthesis (metabolic intermediate biosynthesis) in Pediococcus cellicola.
